Phytohormone action > abscisic acid > transport > abscisic acid transporter (AIT)
Lolium perenne, MapMan bin assignment (PLAZA 5.0)

Identifier: 11.1.4.1
Parent bin: Phytohormone action > abscisic acid > transport

Genes assigned to this bin (1):
- V3.Lp_chr7_0.1G9224
